MapMan bin: Cell cycle organisation > cell cycle control > regulation > regulatory factor (FBL17)
Species: Zea mays
Database: MapMan bin assignment (PLAZA 5.0)
Identifier: 13.1.2.5
Parent bin: Cell cycle organisation > cell cycle control > regulation

Genes assigned to this bin (3):
- LOC103650468 (F-box/LRR-repeat protein 17)
- LOC103643714 (F-box/LRR-repeat protein 17)
- LOC103640570 (F-box/LRR-repeat protein 17)
